Terpenoid backbone biosynthesis - Maribacter litopenaei
KEGG pathway mlio00900
Organism: Maribacter litopenaei (Prokaryotes > Bacteria > Bacteroidota > Maribacter)
The steps and any description are KEGG's general ones. This genome's genes are matched to them by orthology.
Only part of this genome's gene assignments is listed here.
Class: Metabolism > Metabolism of terpenoids and polyketides

Terpenoids, also known as isoprenoids, are a large class of natural products consisting of isoprene (C5) units. There are two biosynthetic pathways, the mevalonate pathway and the non-mevalonate pathway or the MEP/DOXP pathway, for the terpenoid building blocks: isopentenyl diphosphate (IPP) and dimethylallyl diphosphate (DMAPP). The action of prenyltransferases then generates higher-order building blocks: geranyl diphosphate (GPP), farsenyl diphosphate (FPP), and geranylgeranyl diphosphate (GGPP), which are the precursors of monoterpenoids (C10), sesquiterpenoids (C15), and diterpenoids (C20), respectively. Condensation of these building blocks gives rise to the precursors of sterols (C30) and carotenoids (C40). The MEP/DOXP pathway is absent in higher animals and fungi, but in green plants the MEP/DOXP and mevalonate pathways co-exist in separate cellular compartments. The MEP/DOXP pathway, operating in the plastids, is responsible for the formation of essential oil monoterpenes and linalyl acetate, some sesquiterpenes, diterpenes, and carotenoids and phytol. The mevalonate pathway, operating in the cytosol, gives rise to triterpenes, sterols, and most sesquiterpenes.

## Reactions
Isopentenyl diphosphate <=> Dimethylallyl diphosphate (R01123, EC 5.3.3.2). Catalysed by isopentenyl-diphosphate Delta-isomerase: idi (NYZ99_13450).
